(R)-pantothenate biosynthesis in Flavobacterium columnare

Class: Cofactor biosynthesis. Proteins placed by automatic annotation (unreviewed entries).

Sub-pathway: (R)-pantoate from 3-methyl-2-oxobutanoate
Step 1 of 2: 3-methyl-2-oxobutanoate hydroxymethyltransferase (EC 2.1.2.11). Genes: panB (EH230_03500, A0A437U8Y8)
  (6R)-5,10-methylene-5,6,7,8-tetrahydrofolate + 3-methyl-2-oxobutanoate + H2O = 2-dehydropantoate + (6S)-5,6,7,8-tetrahydrofolate [RHEA:11824]
Step 2 of 2: 2-dehydropantoate 2-reductase (EC 1.1.1.169). Genes: EH230_03035 (A0A2N9PCV4)
  (R)-pantoate + NADP(+) = 2-dehydropantoate + NADPH + H(+) [RHEA:16233]

Sub-pathway: beta-alanine from L-aspartate
Step 1 of 1: aspartate 1-decarboxylase (EC 4.1.1.11). Genes: panD (EH230_07050, A0A437UAN4)
  L-aspartate + H(+) = beta-alanine + CO2 [RHEA:19497]

Sub-pathway: (R)-pantothenate from (R)-pantoate and beta-alanine
Step 1 of 1: pantoate--beta-alanine ligase (AMP-forming) (EC 6.3.2.1). Genes: panC (EH230_07045, A0A437UAM3)
  (R)-pantoate + beta-alanine + ATP = (R)-pantothenate + AMP + diphosphate + H(+) [RHEA:10912]
